# Glycerophospholipid metabolism - Rhodopirellula baltica
KEGG pathway rba00564
Organism: Rhodopirellula baltica (Prokaryotes > Bacteria > Planctomycetota > Rhodopirellula)
Projected from a reference pathway through KEGG orthologs, so not all of it need apply to this organism.
Class: Metabolism > Lipid metabolism

[Phosphatidylcholine (PC) biosynthesis, PE => PC (module M00091, complete in this genome)]
1. Phosphatidylethanolamine => Phosphatidyl-N-methylethanolamine. S-Adenosyl-L-methionine + Phosphatidylethanolamine <=> S-Adenosyl-L-homocysteine + Phosphatidyl-N-methylethanolamine (R02056, EC 2.1.1.17). Catalysed by phosphatidylethanolamine/phosphatidyl-N-methylethanolamine N-methyltransferase: RB2897.
2. Phosphatidyl-N-methylethanolamine => Phosphatidyl-N-dimethylethanolamine. S-Adenosyl-L-methionine + Phosphatidyl-N-methylethanolamine <=> S-Adenosyl-L-homocysteine + Phosphatidyl-N-dimethylethanolamine (R03424, EC 2.1.1.71). Catalysed by phosphatidylethanolamine/phosphatidyl-N-methylethanolamine N-methyltransferase: RB2897.
3. Phosphatidyl-N-dimethylethanolamine => Phosphatidylcholine. S-Adenosyl-L-methionine + Phosphatidyl-N-dimethylethanolamine <=> S-Adenosyl-L-homocysteine + Phosphatidylcholine (R01320, EC 2.1.1.71). Catalysed by phosphatidylethanolamine/phosphatidyl-N-methylethanolamine N-methyltransferase: RB2897.

[Phosphatidylethanolamine (PE) biosynthesis, PA => PS => PE (module M00093, complete in this genome)]
1. Phosphatidate => CDP-diacylglycerol. CTP + Phosphatidate <=> Diphosphate + CDP-diacylglycerol (R01799, EC 2.7.7.41). Catalysed by phosphatidate cytidylyltransferase: cdS (RB4583), RB11255, cdsA (RB12598).
2. CDP-diacylglycerol => Phosphatidylserine. CDP-diacylglycerol + L-Serine <=> CMP + Phosphatidylserine (R01800, EC 2.7.8.8). Catalysed by CDP-diacylglycerol---serine O-phosphatidyltransferase: pss (RB3820).
3. Phosphatidylserine => Phosphatidylethanolamine. Phosphatidylserine <=> Phosphatidylethanolamine + CO2 (R02055, EC 4.1.1.65). Catalysed by phosphatidylserine decarboxylase: psd (RB3822), psd (RB8482).

[Further reactions]
  1,2-Diacyl-sn-glycerol => Diacylglycerylhomoserine. 1,2-Diacyl-sn-glycerol + S-Adenosyl-L-methionine <=> Diacylglycerylhomoserine + 5'-Methylthioadenosine (R09072). Catalysed by S-adenosylmethionine-diacylglycerol 3-amino-3-carboxypropyl transferase: RB360.
  Diacylglycerylhomoserine => Diacylglyceryl-N,N,N-trimethylhomoserine. Diacylglycerylhomoserine + 3 S-Adenosyl-L-methionine <=> Diacylglyceryl-N,N,N-trimethylhomoserine + 3 S-Adenosyl-L-homocysteine (R09073). Catalysed by S-adenosylmethionine-diacylgycerolhomoserine-N-methlytransferase: ubiE (RB357).
  sn-Glycero-3-phosphocholine => sn-Glycerol 3-phosphate + Choline. sn-Glycero-3-phosphocholine + H2O <=> Choline + sn-Glycerol 3-phosphate (R01030, EC 3.1.4.46). Catalysed by glycerophosphoryl diester phosphodiesterase: ugpQ (RB2825).
  sn-Glycerol 3-phosphate <=> Glycerone phosphate. sn-Glycerol 3-phosphate + FAD <=> Glycerone phosphate + FADH2 (R00848, EC 1.1.5.3). Catalysed by glycerol-3-phosphate dehydrogenase: glpA (RB3763).
  sn-Glycero-3-phosphoethanolamine => Ethanolamine + sn-Glycerol 3-phosphate. sn-Glycero-3-phosphoethanolamine + H2O <=> Ethanolamine + sn-Glycerol 3-phosphate (R01470, EC 3.1.4.46). Catalysed by glycerophosphoryl diester phosphodiesterase: ugpQ.
  2-Acyl-sn-glycero-3-phosphoethanolamine => Phosphatidylethanolamine. Acyl-[acyl-carrier protein] + 2-Acyl-sn-glycero-3-phosphoethanolamine <=> Acyl-carrier protein + Phosphatidylethanolamine (R04864, EC 2.3.1.40). Catalysed by acyl-[acyl-carrier-protein]-phospholipid O-acyltransferase / long-chain-fatty-acid--[acyl-carrier-protein] ligase: aas (RB6533).
  CDP-diacylglycerol => Phosphatidylglycerophosphate. CDP-diacylglycerol + sn-Glycerol 3-phosphate <=> CMP + Phosphatidylglycerophosphate (R01801, EC 2.7.8.5). Catalysed by CDP-diacylglycerol---glycerol-3-phosphate 3-phosphatidyltransferase: pgsA (RB10878).
  CDP-diacylglycerol + Phosphatidylglycerol => Cardiolipin. Phosphatidylglycerol + CDP-diacylglycerol <=> Cardiolipin + CMP (R02030, EC 2.7.8.41). Catalysed by cardiolipin synthase (CMP-forming): pgsA (RB11253).
  Phosphatidylglycerol => Cardiolipin. 2 Phosphatidylglycerol <=> Cardiolipin + Glycerol (R07390, EC 2.7.8.-). Catalysed by cardiolipin synthase A/B: cls (RB9533), cls (RB5830).
  CDP-diacylglycerol => Phosphatidylcholine. CDP-diacylglycerol + Choline <=> CMP + Phosphatidylcholine (R05794, EC 2.7.8.24). Catalysed by phosphatidylcholine synthase: RB4506.

[Modules complete in this genome]
  Phosphatidylcholine (PC) biosynthesis, PE => PC (M00091)
  Phosphatidylethanolamine (PE) biosynthesis, PA => PS => PE (M00093)
